Organism: Atlantibacter hermannii ATCC 33651, genome GCF_008064855.1 (Gammaproteobacteria); 7 of 9 orthologous groups of one pathway present.

- UbiC, Chorismate lyase (COG3161; EC 4.1.3.40): FV157_RS06520 (WP_002438385.1, 169 aa)
- UbiA, 4-hydroxybenzoate polyprenyltransferase (COG0382; EC 2.5.1.39): FV157_RS06515 (WP_148051966.1, 290 aa)
- UbiD, 3-polyprenyl-4-hydroxybenzoate decarboxylase catalytic subunit (COG0043; EC 4.1.1.98): FV157_RS06910 (WP_121497558.1, 497 aa)
- UbiX, 3-polyprenyl-4-hydroxybenzoate decarboxylase partner subunit (COG0163; EC 2.5.1.129): FV157_RS14220 (WP_043864827.1, 189 aa)
- UbiH, 2-polyprenyl-6-methoxyphenol hydroxylase (COG0654; EC 1.14.13.240): FV157_RS01900 (WP_148051605.1, 391 aa), FV157_RS04375 (WP_148051821.1, 400 aa), FV157_RS04380 (WP_148051822.1, 391 aa)
- AarF, Probable protein kinase of UbiI (COG0661): FV157_RS06940 (WP_148051988.1, 548 aa)
- UbiG, 2-polyprenyl-6-hydroxyphenol methylase (COG2227; EC 2.1.1.222): FV157_RS01060 (WP_187272710.1, 599 aa), FV157_RS14580 (WP_148052530.1, 244 aa)
Not found in this genome: COQ7 (COG2941), COQ4 (COG5031)

Pathway or system: Ubiquinone biosynthesis.
